Organism: Physcomitrium patens
Source: MapMan bin assignment (MapMan store resource 542)

Outer ring (11):
pp3c10_5410v3.1, pp3c11_18220v3.1, pp3c11_26590v3.1, pp3c16_3750v3.1, pp3c18_21020v3.1, pp3c21_14430v3.1, pp3c24_4970v3.1, pp3c26_7720v3.1, pp3c5_28960v3.1, pp3c6_28770v3.1, pp3c8_15880v3.1

Inner ring (8):
pp3c20_13260v3.1, pp3c21_530v3.1, pp3c22_5670v3.1, pp3c23_3420v3.1, pp3c3_36410v3.1, pp3c4_20350v3.1, pp3c5_12360v3.1, pp3c8_3720v3.1

Linker subcomplex (2):
pp3c6_19740v3.1, pp3c6_24520v3.1

Transmembrane ring (2):
pp3c23_16320v3.1, pp3c27_1470v3.1

Basket (2):
pp3c3_6080v3.1, pp3c8_8020v3.1

Central subcomplex (11):
pp3c5_15240v3.1, pp3c26_7680v3.1, pp3c10_15937v3.1, pp3c3_17910v3.1, pp3c24_6760v3.1, pp3c1_40780v3.1, pp3c26_7720v3.1, pp3c10_15930v3.1, pp3c14_14130v3.1, pp3c6_16260v3.1, pp3c15_14630v3.1

Cytoplasmic filaments (2):
pp3c13_12950v3.1, pp3c7_12210v3.1

MapMan bin: Protein translocation > nucleus > nuclear pore complex (NPC)
Identifier: 23.5.1
Parent bin: Protein translocation > nucleus
Child terms with annotated genes: Protein translocation > nucleus > nuclear pore complex (NPC) > outer ring (11); Protein translocation > nucleus > nuclear pore complex (NPC) > inner ring (8); Protein translocation > nucleus > nuclear pore complex (NPC) > linker subcomplex (2); Protein translocation > nucleus > nuclear pore complex (NPC) > transmembrane ring (2); Protein translocation > nucleus > nuclear pore complex (NPC) > nuclear basket (2); Protein translocation > nucleus > nuclear pore complex (NPC) > central subcomplex (11); Protein translocation > nucleus > nuclear pore complex (NPC) > cytoplasmic filaments (2)
